Integrated stress response (ISR) signaling pathway - Cotesia typhae
KEGG pathway ctyp04156
Organism: Cotesia typhae (Eukaryotes > Animals > Insects > Hymenoptera)
Projected from a reference pathway through KEGG orthologs, so not all of it need apply to this organism.
Only part of this genome's gene assignments is listed here.
Class: Cellular Processes > Cell growth and death

Genes
- Eif2alpha (141534231): (RefSeq) eukaryotic translation initiation factor 2 subunit alpha [K03237]
- Eif2beta (141536833): translation initiation factor 2 subunit 2 [K03238]
- Eif2balpha (141530356): translation initiation factor eIF-2B subunit alpha [K03239]
- Eif2bepsilon (141535528): translation initiation factor eIF-2B subunit epsilon [K03240]
- Eif2bgamma (141534608): translation initiation factor eIF-2B subunit gamma [K03241]
- Eif2bdelta (141534710): translation initiation factor eIF-2B subunit delta [K03680]
- Eif2bbeta (141524257): translation initiation factor eIF-2B subunit beta [K03754]
- Hsc70-5 (141533588): (RefSeq) heat shock protein 70 cognate 5 [K04043]
- 141526412: heat shock protein 60A [K04077; EC 5.6.1.7]
- 141526906: heat shock protein 83 [K04079]
- Hsp90 (141529167): (RefSeq) heat shock protein 90 [K04079]
- Crc (141530610): cyclic AMP-dependent transcription factor ATF-4 [K04374]
- 141526179: serine/threonine-protein phosphatase PP1-gamma catalytic subunit A [K06269; EC 3.1.3.16]
- 141535478: LOW QUALITY PROTEIN: serine/threonine-protein phosphatase PP1-beta catalytic subunit [K06269; EC 3.1.3.16]
- Tor (141530204): (RefSeq) serine/threonine-protein kinase Tor [K07203; EC 2.7.11.1]
- Raptor (141527246): (RefSeq) regulatory associated protein of MTOR complex 1 isoform X1 [K07204]
- 141526122: putative glutathione-specific gamma-glutamylcyclotransferase 2 [K07232; EC 4.3.2.7]
- 141527424: glutathione-specific gamma-glutamylcyclotransferase 1 [K07232; EC 4.3.2.7]
- Lst8 (141524528): (RefSeq) MTOR associated protein, LST8 [K08266]
- Atg8a (141532904): (RefSeq) GABA type A receptor-associated protein autophagy-related 8a [K08341]
- Lon (141534429): (RefSeq) lon protease homolog, mitochondrial isoform X1 [K08675; EC 3.4.21.53]
- Hsc70-3 (141536523): (RefSeq) heat shock protein 70 cognate 3 isoform X1 [K09490; EC 5.6.1.10]
- 141536235: eukaryotic translation initiation factor 2-alpha kinase 1 [K16194; EC 2.7.11.1]
- 141530789: LOW QUALITY PROTEIN: eIF-2-alpha kinase GCN2-like [K16196; EC 2.7.11.1]
- 141530833: LOW QUALITY PROTEIN: eIF-2-alpha kinase GCN2-like [K16196; EC 2.7.11.1]
- Tti1 (141530780): TELO2-interacting protein 1 [K20403]
- 141530249: coiled-coil-helix-coiled-coil-helix domain-containing protein 2 [K22758]
- 141527185: metalloendopeptidase OMA1, mitochondrial [K23010; EC 3.4.24.-]
